Organism: Homo sapiens

Components:
1. NDUFB8 (NADH dehydrogenase [ubiquinone] 1 beta subcomplex subunit 8, mitochondrial, UniProt O95169)
2. PRRT2 (Proline-rich transmembrane protein 2, UniProt Q7Z6L0)
3. TRMT2B (tRNA (uracil-5-)-methyltransferase homolog B, UniProt Q96GJ1)

hu.MAP: huMAP3_09175.1
Evidence: machine learning method evidence used in automatic assertion (ECO:0008004)

Complex: Predicted complex NDUFB8-PRRT2-TRMT2B
Complex Portal accession: CPX-22745